Organism: Brassica rapa
Source: PlantRegMap

Genes with the motif in their promoter (886):
LOC103858817 LOC103873710 LOC103847132 LOC103838881 LOC103875390 LOC103836097 LOC103869148 LOC103848038 LOC103846377 LOC103847552 LOC103850057 LOC103871407 LOC103857824 LOC103856402 LOC103834895 LOC103849330 LOC103856121 LOC103835255 LOC103847313 LOC103857216 LOC103857543 LOC103843537 LOC103847080 LOC103856100 LOC103873091
LOC103834712 LOC103850161 LOC103858355 LOC103875272 LOC103848234 LOC103846822 LOC103842160 LOC103835362 LOC103857801 LOC103861374 LOC103837492 LOC103841217 LOC103850029 LOC103828295 LOC103866377 LOC103837715 LOC103856542 LOC103855214 LOC103849368 LOC103848894 LOC103855337 LOC103858075 LOC103857530 LOC103857327 LOC103840480
TRNAR-UCG LOC103865655 LOC103846371 LOC103847873 LOC103865125 LOC103863422 LOC103860798 LOC103871516 LOC103870807 LOC103835771 LOC103836349 LOC103832013 LOC103839777 LOC103838851 LOC103856225 LOC103870441 LOC103837754 LOC103844853 LOC103871373 LOC103875104 LOC103870295 LOC103856936 TRNAL-CAG LOC103849673 LOC103834774
LOC103841859 LOC103835501 LOC103857340 LOC103858384 LOC103863879 LOC103853937 LOC103873924 LOC103868886 LOC103832621 LOC103833465 LOC103850956 LOC103875283 LOC103840754 LOC103834944 LOC103844019 LOC103871237 LOC103858563 LOC103849071 LOC103856481 LOC103849546 LOC103873304 LOC103833323 LOC103832588 LOC103834613 LOC103868132
LOC103874879 LOC103844234 LOC103850248 LOC103834382 LOC103870010 LOC103866346 LOC103867750 LOC103856042 LOC103840323 LOC103846176 LOC103854785 LOC103870721 LOC103863157 LOC103870773 LOC103856039 LOC103834872 LOC103873580 LOC103832582 LOC103839217 LOC103867455 LOC103859893 LOC103862784 LOC103871616 LOC103834571 LOC103834927
LOC103842486 LOC103861055 LOC103862243 LOC103845170 LOC103860014 LOC103844755 LOC103857023 LOC103833843 LOC103852615 LOC103843110 LOC103844323 LOC103836998 LOC103873578 LOC103832901 LOC103831710 LOC103871797 LOC103862168 LOC103860771 LOC103866100 LOC103854307 LOC103840723 LOC103841390 LOC103859333 LOC103838675 LOC103840794
LOC103854327 LOC103854214 LOC103838935 LOC103853134 LOC103855680 LOC103847648 LOC103841323 LOC103863388 LOC103832856 LOC103858416 LOC103852057 TRNAF-GAA LOC103872590 LOC103854373 LOC103842577 LOC103860538 LOC103845516 LOC103857105 LOC103846645 LOC103847384 TRNAS-AGA LOC103859765 LOC103873299 LOC103864879 LOC103842454
LOC103830853 LOC103860607 LOC103863454 LOC103863114 LOC103851296 LOC103828491 LOC103874107 LOC103852412 LOC103849193 LOC103856814 LOC103871371 LOC103842741 LOC103863794 LOC103831698 LOC103849100 LOC103858248 LOC103855112 LOC103841229 LOC103865192 LOC103828989 LOC103872332 LOC103859262 LOC103859675 LOC103857341 LOC103848635
LOC103838957 LOC103870803 LOC103838532 LOC103859829 LOC103850041 LOC103865653 LOC103838064 LOC103872374 LOC103835904 LOC103840482 LOC103828561 LOC103842971 TRNAP-UGG LOC103843020 LOC103844420 LOC103867383 LOC103870912 LOC103837673 LOC103872405 LOC103838501 LOC103862494 LOC103833045 LOC103852310 LOC103862994 LOC103828754
LOC103864526 LOC103864935 LOC103832099 LOC103831720 LOC103848472 LOC103844714 LOC103846260 LOC103862730 LOC103866645 LOC103835789 LOC103849742 LOC103839964 LOC103855098 LOC103831178 LOC103846144 LOC103837455 LOC103871003 LOC103868301 LOC103834212 LOC103833220 LOC103829041 TRNAR-CCG LOC103831245 LOC103849634 LOC103833188
LOC103827940 LOC103842510 LOC103856125 LOC103860131 LOC103842207 LOC103847344 LOC103844307 LOC103863923 LOC103828002 LOC103873389 LOC103864242 LOC103856500 LOC103835994 LOC103839779 LOC103859707 LOC103850619 LOC103869994 LOC103850965 TRNAL-UAA LOC103861508 LOC103847799 LOC103865513 LOC103838389 LOC103872670 LOC103859781
LOC103874519 LOC103851842 LOC103855277 LOC103837068 LOC103855300 LOC103864407 LOC103852211 LOC103831183 LOC103827966 LOC103847447 LOC103839409 LOC103840580 LOC103874278 LOC103840146 LOC103854124 LOC103828560 LOC103829125 LOC103835551 LOC103856952 LOC103853938 LOC103868027 LOC103838635 LOC103856199 LOC103867271 LOC103836112
LOC103828335 LOC103847652 LOC103837202 LOC103853746 LOC103867525 LOC103833108 LOC103846757 LOC103832563 LOC103854016 TRNAV-AAC LOC103843374 LOC103864236 LOC103829964 LOC103850050 LOC103866998 LOC103847516 LOC103836063 LOC103873725 LOC103839899 LOC103860250 LOC103835531 LOC103829778 LOC103848212 LOC103861386 LOC103833331
LOC103842395 LOC103859060 LOC103847246 LOC103851934 LOC103841772 LOC103854406 LOC103845535 LOC103854106 LOC103841793 LOC103852759 LOC103842408 LOC103843631 LOC103840679 LOC103838204 LOC103845645 LOC103839935 LOC103869301 LOC103870642 LOC103852159 LOC103843660 LOC103849264 LOC103829401 LOC103830410 LOC103829209 LOC103841803
LOC103844256 LOC103845008 LOC103844389 LOC103860506 LOC103840924 LOC103861510 LOC103840372 LOC103844499 LOC103835793 LOC103874249 LOC103857165 LOC103873528 LOC103866738 LOC103861629 LOC103834839 LOC103836999 LOC103864963 LOC103873211 LOC103845954 LOC103855365 LOC103834009 LOC103857896 LOC103846846 LOC103870522 LOC103855170
LOC103872498 LOC103832489 LOC103861957 LOC103859379 LOC103869172 LOC103853376 LOC103855889 LOC103827944 LOC103829673 LOC103851077 LOC103853694 LOC103829421 LOC103851006 LOC103864234 LOC103828211 LOC103830239 LOC103850871 LOC103848096 LOC103829943 LOC103864752 LOC103870913 LOC103871473 LOC103841687 LOC103836472 LOC103859932
LOC103828935 LOC103833624 LOC103856403 LOC103831079 LOC103872087 LOC103844566 LOC103837662 LOC103871742 LOC103852336 LOC103865604 LOC103839308 LOC103847659 LOC103845126 LOC103873768 LOC103828459 MIR164A LOC103840942 LOC103852119 LOC103864162 LOC103846372 LOC103845918 LOC103861268 LOC103875103 LOC103837450 LOC103863687
LOC103835461 LOC103874342 LOC103851882 LOC103866366 LOC103872236 LOC103845523 LOC103852748 LOC103850878 LOC103846686 LOC103863047 LOC103830996 LOC103834393 LOC103846993 LOC103828664 LOC103855558 LOC103874266 LOC103857401 LOC103847948 LOC103855425 LOC103867571 LOC103831499 LOC103838573 LOC103866404 LOC103863290 LOC103855224
LOC103873395 LOC103865465 LOC103845127 LOC103871739 LOC103856528 LOC103874453 LOC103863174 LOC103844233 LOC103845726 LOC103846569 LOC103859600 LOC103872375 LOC103856017 LOC103840720 LOC103851310 LOC103875393 LOC103860106 LOC103829787 LOC103837273 LOC103845426 LOC103875233 LOC103839055 LOC103868985 LOC103865180 LOC103859306
MIR159A LOC103835192 LOC103859450 LOC103842643 LOC103841383 LOC103840216 LOC103833186 LOC103829609 LOC103836292 LOC103837915 LOC103835761 LOC103861159 LOC103850974 LOC103868124 LOC103830839 LOC103835092 LOC103862734 LOC103846433 LOC103861714 LOC103847630 LOC103838989 LOC103860198 LOC103869422 LOC103864671 LOC103855173
LOC103844255 LOC103835125 LOC103832873 LOC103851180 LOC103862044 LOC103830401 LOC103854824 LOC103851360 LOC103836783 LOC103872298 LOC103831083 LOC103873019 LOC103836084 LOC103835277 LOC103840836 LOC103870737 LOC103871878 LOC103828450 LOC103844274 LOC103836757 LOC103853094 LOC103861435 LOC103846996 LOC103854362 LOC103858635
LOC103831402 LOC103870511 LOC103851298 LOC103870372 LOC103848634 LOC103852169 LOC103841626 LOC103852953 LOC103831513 LOC103875392 LOC103870746 LOC103854090 LOC103870293 LOC103837667 LOC103847444 LOC103850352 LOC103847686 LOC103850725 LOC103847390 LOC103839284 LOC103835826 LOC103840488 LOC103862222 LOC103865587 LOC103870819
TRNAD-GUC LOC103871655 LOC103850451 LOC103859107 LOC103830718 LOC103846478 LOC103857799 LOC103828854 LOC103846048 LOC103866583 LOC103848166 LOC103863600 LOC103837771 LOC103843480 LOC103850028 LOC103865148 LOC103846774 LOC103853611 LOC103868121 LOC103852626 LOC103858372 LOC103846550 LOC103870797 LOC103873754 LOC103863311
LOC103838296 LOC103845498 LOC103849260 LOC103832378 LOC103841788 LOC103862398 LOC103842854 LOC103858387 LOC103873138 LOC103833590 LOC103860404 LOC103859549 LOC103837619 LOC103854877 LOC103829457 LOC103871696 LOC103834360 LOC103838774 LOC103835460 LOC103866764 LOC103862059 LOC103861824 LOC103835067 LOC103833587 LOC103859195
LOC103839703 LOC103870317 LOC103851316 LOC103855857 LOC103857147 LOC103839976 LOC103869256 LOC103834627 LOC103846281 LOC103847777 LOC103841119 LOC103836741 LOC103859571 LOC103836748 LOC103837669 LOC103872118 LOC103862430 LOC103857798 LOC103872396 LOC103872048 LOC103870273 LOC103850831 LOC103845827 LOC103839698 LOC103838196
LOC103830135 LOC103872629 LOC103874757 LOC103873317 LOC103867182 LOC103840065 LOC103866735 LOC103875450 LOC103845408 LOC103843192 LOC103843923 LOC103858077 LOC103838220 LOC103834529 LOC103830258 LOC103873667 LOC103828817 LOC103864548 LOC103858067 LOC103835016 LOC103835897 LOC103865824 LOC103847901 LOC103830325 LOC103842580
LOC103866229 LOC103846756 LOC103863307 LOC103872581 LOC103829005 LOC103836781 LOC103866454 LOC103873275 LOC103835239 LOC103848099 LOC103847931 LOC103852701 LOC103829802 LOC103854438 LOC103839131 LOC103872357 LOC103856392 LOC103862033 LOC103859022 LOC103837560 LOC103853610 LOC103862803 LOC103861544 LOC103866646 LOC103855618
LOC103862705 LOC103851520 LOC103850934 LOC103850055 LOC103851731 LOC103869403 LOC103870414 LOC103849465 LOC103852743 LOC103855841 LOC103847439 LOC103840561 LOC103873599 LOC103862642 LOC103851658 LOC103849467 LOC103862493 LOC103850606 LOC103851894 LOC103853096 LOC103866079 LOC103873553 LOC103834543 LOC103847914 LOC103857187
LOC103838470 LOC103870754 LOC103829910 LOC103863642 LOC103835132 TRNAG-GCC LOC103833758 LOC103833914 LOC103843965 LOC103859412 LOC103861300 LOC103837635 LOC103857308 LOC103832746 LOC103852791 LOC103830334 LOC103870253 LOC103847008 LOC103861112 LOC103834048 LOC103839493 LOC103854409 LOC103845375 LOC103856646 LOC103864647
LOC103848938 LOC103856713 LOC103833198 LOC103849828 LOC103836172 LOC103855607 LOC103845858 LOC103866845 LOC103845801 LOC103852058 LOC103833474 LOC103869076 LOC103838750 LOC103872975 LOC103843342 LOC103851933 LOC103828961 LOC103858783 LOC103836574 LOC103855686 LOC103854242 LOC103847297 LOC103861816 LOC103863500 LOC103839520
LOC103853537 LOC103855348 LOC103851801 LOC103831197 LOC103836799 LOC103846174 LOC103848817 LOC103832066 LOC103833820 LOC103857146 LOC103829020 LOC103863820 LOC103834178 LOC103839793 LOC103848893 LOC103845447 LOC103870755 LOC103867695 LOC103831284 LOC103831319 LOC103860230 LOC103848193 LOC103868650 LOC103866527 LOC103850299
LOC103875033 LOC103835909 LOC103830067 LOC103872162 LOC103856155 LOC103848475 LOC103867103 LOC103870244 LOC103839395 LOC103857185 LOC103866434 LOC103864867 LOC103844963 LOC103872833 LOC103871626 LOC103845378 LOC103833971 LOC103851462 LOC103844637 LOC103839927 LOC103859748 LOC103869628 LOC103842559 LOC103870068 LOC103875225
LOC103849470 LOC103829466 LOC103840489 LOC103854771 LOC103858221 LOC103875046 LOC103846754 LOC103857679 LOC103830638 LOC103870607 LOC103865333 LOC103858675 LOC103845478 LOC103844862 LOC103844079 LOC103862418 LOC103864700 LOC103841686 LOC103834999 LOC103855044 LOC103869671 LOC103844280 LOC103853136 LOC103849544 LOC103840585
LOC103865351 LOC103839993 LOC103842896 LOC103865386 LOC103833529 LOC103863177 LOC103827763 LOC103866149 LOC103835682 LOC103844719 LOC103873364 LOC103872598 LOC103833836 LOC103849073 LOC103832170 LOC103827814 LOC103851394 LOC103869949 LOC103831699 LOC103859758 LOC103852695 LOC103871933 LOC103838683 LOC103874842 LOC103872390
LOC103868799 LOC103851108 LOC103849251 LOC103873773 LOC103871627 LOC103843878 LOC103828860 LOC103842470 LOC103850034 LOC103859197 LOC103873047 LOC103871231 LOC103852998 LOC103837743 LOC103839868 LOC103866712 LOC103835019 LOC103837150 LOC103829868 LOC103833595 LOC103838782 LOC103863403 LOC103833660 LOC103864408 LOC103839009
LOC103837183 LOC103833221 LOC103846813 LOC103839251 LOC103860318 LOC103871218 LOC103871119 LOC103867591 LOC103854497 LOC103841105 LOC103860157

Regulon: LOC103871545 targets
